Organism: Rahnella woolbedingensis. Proteins placed by automatic annotation (unreviewed entries).

Sub-pathway: ADP-L-glycero-beta-D-manno-heptose from D-glycero-beta-D-manno-heptose 7-phosphate
Step 1 of 4: D-glycero-beta-D-manno-heptose-7-phosphate kinase (EC 2.7.1.167); D-glycero-beta-D-manno-heptose 1-phosphate adenylyltransferase (EC 2.7.7.70). Genes: hldE (D6C13_13235, A0A419N846)
  D-glycero-beta-D-manno-heptose 7-phosphate + ATP = D-glycero-beta-D-manno-heptose 1,7-bisphosphate + ADP + H(+) [RHEA:27473]
  D-glycero-beta-D-manno-heptose 1-phosphate + ATP + H(+) = ADP-D-glycero-beta-D-manno-heptose + diphosphate [RHEA:27465]
Step 4 of 4: ADP-glyceromanno-heptose 6-epimerase (EC 5.1.3.20). Genes: hldD (D6C13_12750, A0A419N8B2)
  ADP-D-glycero-beta-D-manno-heptose = ADP-L-glycero-beta-D-manno-heptose [RHEA:17577]

Pathway: ADP-L-glycero-beta-D-manno-heptose biosynthesis (nucleotide-sugar biosynthesis) in Rahnella woolbedingensis.
